Pathway: Carotenoid biosynthesis - Sulfitobacter alexandrii
KEGG pathway suam00906
Organism: Sulfitobacter alexandrii (Prokaryotes > Bacteria > Alphaproteobacteria > Sulfitobacter)
Genes are placed on KEGG's reference pathway by orthology. The organism may not use every step.
Class: Metabolism > Metabolism of terpenoids and polyketides

Lycopene biosynthesis, geranylgeranyl-PP => lycopene (module M00097, complete in this genome):
1) Geranylgeranyl diphosphate => Prephytoene diphosphate. 2 Geranylgeranyl diphosphate <=> Diphosphate + Prephytoene diphosphate (R02065, EC 2.5.1.32). Catalysed by 15-cis-phytoene synthase: BOO69_10300, BOO69_19445.
2) Prephytoene diphosphate => 15-cis-Phytoene. Prephytoene diphosphate <=> Diphosphate + 15-cis-Phytoene (R04218, EC 2.5.1.32). Catalysed by 15-cis-phytoene synthase: BOO69_10300, BOO69_19445.
3) 15-cis-Phytoene => 15,9'-dicis-Phytofluene. Reaction R09653. No gene is listed for this step.
4) 15,9'-dicis-Phytofluene => 9,15,9'-tricis-zeta-Carotene. Reaction R09654. No gene is listed for this step.
5) 9,15,9'-tricis-zeta-Carotene => 9,9'-dicis-zeta-Carotene. Reaction R09655. No gene is listed for this step.
6) 9,9'-dicis-zeta-Carotene => 7,9,9'-tricis-Neurosporene. Reaction R09656. No gene is listed for this step.
7) 7,9,9'-tricis-Neurosporene => 7,9,7',9'-tetracis-Lycopene. Reaction R09658. No gene is listed for this step.
8) 7,9,7',9'-tetracis-Lycopene => Lycopene. Reaction R07512. No gene is listed for this step.
9) From the product of step 2: 15-cis-Phytoene => all-trans-Phytofluene. 15-cis-Phytoene + Acceptor <=> all-trans-Phytofluene + Reduced acceptor (R09692, EC 1.3.99.28, 1.3.99.29, 1.3.99.31). Catalysed by phytoene desaturase: BOO69_19450.
10) all-trans-Phytofluene => all-trans-zeta-Carotene. all-trans-Phytofluene + Acceptor <=> all-trans-zeta-Carotene + Reduced acceptor (R04787, EC 1.3.99.28, 1.3.99.29, 1.3.99.31). Catalysed by phytoene desaturase: BOO69_19450.
11) all-trans-zeta-Carotene => all-trans-Neurosporene. all-trans-zeta-Carotene + Reduced acceptor + Oxygen <=> all-trans-Neurosporene + 2 H2O + Acceptor (R04798, EC 1.3.99.26, 1.3.99.28, 1.3.99.31). Catalysed by phytoene desaturase: BOO69_19450.
12) all-trans-Neurosporene => Lycopene. all-trans-Neurosporene + Reduced acceptor + Oxygen <=> Lycopene + Acceptor + 2 H2O (R04800, EC 1.3.99.26, 1.3.99.31). Catalysed by phytoene desaturase: BOO69_19450.

Spirilloxanthin biosynthesis, bacteria, lycopene => spirilloxanthin (module M01039, complete in this genome):
1) Lycopene => 1-Hydroxy-1,2-dihydrolycopene. Lycopene + H2O <=> 1-Hydroxy-1,2-dihydrolycopene (R07519, EC 4.2.1.131). Catalysed by carotenoid 1,2-hydratase: BOO69_19435.
2) 1-Hydroxy-1,2-dihydrolycopene => 3,4-Dehydrorhodopin. 1-Hydroxy-1,2-dihydrolycopene + Acceptor <=> 3,4-Dehydrorhodopin + Reduced acceptor (R07520, EC 1.3.99.27). Catalysed by 1-hydroxycarotenoid 3,4-desaturase: BOO69_19430.
3) 3,4-Dehydrorhodopin => Anhydrorhodovibrin. 3,4-Dehydrorhodopin + S-Adenosyl-L-methionine <=> Anhydrorhodovibrin + S-Adenosyl-L-homocysteine (R07521, EC 2.1.1.210). Catalysed by demethylspheroidene O-methyltransferase: BOO69_19420.
4) Anhydrorhodovibrin => Rhodovibrin. Anhydrorhodovibrin + H2O <=> Rhodovibrin (R07522, EC 4.2.1.131). Catalysed by carotenoid 1,2-hydratase: BOO69_19435.
5) Rhodovibrin <=> Hydroxyspirilloxanthin (R07523, EC 1.3.99.27). Catalysed by 1-hydroxycarotenoid 3,4-desaturase: BOO69_19430.
6) Hydroxyspirilloxanthin => Spirilloxanthin. Hydroxyspirilloxanthin + S-Adenosyl-L-methionine <=> Spirilloxanthin + S-Adenosyl-L-homocysteine (R07524, EC 2.1.1.210). Catalysed by demethylspheroidene O-methyltransferase: BOO69_19420.

Further reactions:
gamma-Carotene => 1'-Hydroxy-gamma-carotene. gamma-Carotene + H2O <=> 1'-Hydroxy-gamma-carotene (R07516, EC 4.2.1.131). Catalysed by carotenoid 1,2-hydratase: BOO69_19435.
1'-Hydroxy-1',2'-dihydro-beta,psi-caroten-4'-one => Thiothece-474. 1'-Hydroxy-1',2'-dihydro-beta,psi-caroten-4'-one + S-Adenosyl-L-methionine <=> Thiothece-474 + S-Adenosyl-L-homocysteine (R12753, EC 2.1.1.210). Catalysed by demethylspheroidene O-methyltransferase: BOO69_19420.
Prephytoene diphosphate => 15-cis-Phytoene. Prephytoene diphosphate <=> all-trans-Phytoene + Diphosphate (R07270, EC 2.5.1.32). Catalysed by 15-cis-phytoene synthase: BOO69_10300, BOO69_19445.
all-trans-Neurosporene => Chloroxanthin. all-trans-Neurosporene + H2O <=> Chloroxanthin (R07532, EC 4.2.1.131). Catalysed by carotenoid 1,2-hydratase: BOO69_19435.
Chloroxanthin => 3,4-Dihydrospheroidene. Chloroxanthin + S-Adenosyl-L-methionine <=> 3,4-Dihydrospheroidene + S-Adenosyl-L-homocysteine (R07533, EC 2.1.1.210). Catalysed by demethylspheroidene O-methyltransferase: BOO69_19420.
Chloroxanthin <=> Demethylspheroidene (R07534, EC 1.3.99.27). Catalysed by 1-hydroxycarotenoid 3,4-desaturase: BOO69_19430.
Demethylspheroidene => Spheroidene. Demethylspheroidene + S-Adenosyl-L-methionine <=> Spheroidene + S-Adenosyl-L-homocysteine (R07535, EC 2.1.1.210). Catalysed by demethylspheroidene O-methyltransferase: BOO69_19420.
Spheroidene => Hydroxyspheroidene. Spheroidene + H2O <=> Hydroxyspheroidene (R07536, EC 4.2.1.131). Catalysed by carotenoid 1,2-hydratase: BOO69_19435.
Hydroxyspheroidene => Hydroxyspheroidenone. Hydroxyspheroidene + 2 Oxygen + 4 Reduced ferredoxin + 4 H+ <=> Hydroxyspheroidenone + 3 H2O + 4 Oxidized ferredoxin (R07538, EC 1.14.15.9). Catalysed by spheroidene monooxygenase: BOO69_19455.
Spheroidene => Spheroidenone. Spheroidene + 2 Oxygen + 4 Reduced ferredoxin + 4 H+ <=> Spheroidenone + 3 H2O + 4 Oxidized ferredoxin (R07537, EC 1.14.15.9). Catalysed by spheroidene monooxygenase: BOO69_19455.
Spheroidenone => Hydroxyspheroidenone. Spheroidenone + H2O <=> Hydroxyspheroidenone (R07539, EC 4.2.1.131). Catalysed by carotenoid 1,2-hydratase: BOO69_19435.
1-Hydroxy-1,2-dihydrolycopene => 3,4-Dihydroanhydrorhodovibrin. 1-Hydroxy-1,2-dihydrolycopene + S-Adenosyl-L-methionine <=> 3,4-Dihydroanhydrorhodovibrin + S-Adenosyl-L-homocysteine (R07527, EC 2.1.1.210). Catalysed by demethylspheroidene O-methyltransferase: BOO69_19420.
3,4-Dihydroanhydrorhodovibrin => 3',4'-Dihydrorhodovibrin. 3,4-Dihydroanhydrorhodovibrin + H2O <=> 3',4'-Dihydrorhodovibrin (R07528, EC 4.2.1.131). Catalysed by carotenoid 1,2-hydratase: BOO69_19435.
3',4'-Dihydrorhodovibrin => 3,4,3',4'-Tetrahydrospirilloxanthin. 3',4'-Dihydrorhodovibrin + S-Adenosyl-L-methionine <=> 3,4,3',4'-Tetrahydrospirilloxanthin + S-Adenosyl-L-homocysteine (R07529, EC 2.1.1.210). Catalysed by demethylspheroidene O-methyltransferase: BOO69_19420.
Spirilloxanthin => 2-Ketospirilloxanthin. Spirilloxanthin + 2 Oxygen + 4 Reduced ferredoxin + 4 H+ <=> 2-Ketospirilloxanthin + 3 H2O + 4 Oxidized ferredoxin (R07525, EC 1.14.15.9). Catalysed by spheroidene monooxygenase: BOO69_19455.
2-Ketospirilloxanthin => 2,2'-Diketospirilloxanthin. 2-Ketospirilloxanthin + 2 Oxygen + 4 Reduced ferredoxin + 4 H+ <=> 2,2'-Diketospirilloxanthin + 3 H2O + 4 Oxidized ferredoxin (R07526, EC 1.14.15.9). Catalysed by spheroidene monooxygenase: BOO69_19455.
Chlorobactene => Hydroxychlorobactene. Chlorobactene + H2O <=> Hydroxychlorobactene (R07543, EC 4.2.1.131). Catalysed by carotenoid 1,2-hydratase: BOO69_19435.
1'-Hydroxy-gamma-carotene <=> 1'-Hydroxytorulene (R07517, EC 1.14.99.-). Catalysed by 1-hydroxycarotenoid 3,4-desaturase: BOO69_19430.

Modules complete in this genome:
Lycopene biosynthesis, geranylgeranyl-PP => lycopene (M00097)
Spirilloxanthin biosynthesis, bacteria, lycopene => spirilloxanthin (M01039)
